A KEGG organism pathway
Organism: Suicoccus acidiformans (Prokaryotes > Bacteria > Bacilli > Suicoccus)
Genes are placed on KEGG's reference pathway by orthology. The organism may not use every step.

Reactions:
* L-Glutamate => L-Glutamyl 5-phosphate. ATP + L-Glutamate <=> ADP + L-Glutamyl 5-phosphate (R00239, EC 2.7.2.11). Catalysed by glutamate 5-kinase: proB (CL176_10565).
* L-Glutamyl 5-phosphate => L-Glutamate 5-semialdehyde. L-Glutamate 5-semialdehyde + Orthophosphate + NADP+ <=> L-Glutamyl 5-phosphate + NADPH + H+ (R03313, EC 1.2.1.41). Catalysed by glutamate-5-semialdehyde dehydrogenase: CL176_10560.

The pathway described above: Carbapenem biosynthesis - Suicoccus acidiformans
KEGG pathway abae00332
Class: Metabolism > Biosynthesis of other secondary metabolites

Carbapenems are broad-spectrum beta-lactam antibiotics, which are often considered as the antibiotics of last resort. A naturally occurring carbapenem, thienamycin, was first discovered in Streptomyces cattleya. This diagram shows how a simple carbapenem, carbapenem-3-carboxylate, is synthesized from malonyl-CoA and pyrroline-5-carboxylate. For structurally complex carbapenems, such as thienamycin, olivanic acid, epi-thienamycin and carbapenems of the OA-6129 group, uncertainty remains about the mechanism and timing for the inversion of the C-5 carbapenam bridgehead, the desaturation of the C-2/C-3 bond and the attachment of the C-2 and C-6 side chains.
